iYali4 (Yarrowia_lipolytica_W29-GEM): Oxidative phosphorylation
Organism: Yarrowia lipolytica CLIB122
4 reactions and 16 genes.

- ADP [mitochondrion] + 3 H+ [cytoplasm] + phosphate [mitochondrion] -> ATP [mitochondrion] + 2 H+ [mitochondrion] + H2O [mitochondrion]. ATP synthase, encoded by NP_075432 and NP_075433 and NP_075437 and YALI0F03179g and YALI0F02893g and YALI0D22022g and YALI0D12584g and YALI0D11814g and YALI0B06831g and YALI0F04774g and YALI0B03982g and YALI0D17490g and YALI0F20306g and YALI0E32164g.
- diphosphate + H2O -> H+ + 2 phosphate in the cytoplasm. inorganic diphosphatase, encoded by YALI0C11803g or YALI0F13541g.
- diphosphate + H2O -> H+ + 2 phosphate in the mitochondrion. inorganic diphosphatase, encoded by YALI0C11803g or YALI0F13541g.
- 5 H+ [mitochondrion] + NADH [mitochondrion] + ubiquinone-6 [mitochondrion] -> 4 H+ [cytoplasm] + NAD [mitochondrion] + ubiquinol-6 [mitochondrion]. NADH dehydrogenase (complex I), no gene assigned.

Genes: NP_075432, NP_075433, NP_075437, YALI0F03179g, YALI0F02893g, YALI0D22022g, YALI0D12584g, YALI0D11814g, YALI0B06831g, YALI0F04774g, YALI0B03982g, YALI0D17490g, YALI0F20306g, YALI0E32164g, YALI0C11803g, YALI0F13541g